AMP biosynthesis via de novo pathway in Acrocarpospora corrugata

Class: Purine metabolism. Proteins placed by automatic annotation (unreviewed entries).

Sub-pathway: AMP from IMP
Step 1 of 2: adenylosuccinate synthase (EC 6.3.4.4). Genes: purA_1 (Acor_00160, A0A5M3VMF5), purA_2 (Acor_52030, A0A5M3W210), purA_3 (Acor_82360, A0A5M3WAV0)
  IMP + L-aspartate + GTP = N(6)-(1,2-dicarboxyethyl)-AMP + GDP + phosphate + 2 H(+) [RHEA:15753]
Step 2 of 2: adenylosuccinate lyase (EC 4.3.2.2). Genes: Acor_23830 (A0A5M3VWI7)
  (2S)-2-[5-amino-1-(5-phospho-beta-D-ribosyl)imidazole-4-carboxamido]succinate = 5-amino-1-(5-phospho-beta-D-ribosyl)imidazole-4-carboxamide + fumarate [RHEA:23920]
  N(6)-(1,2-dicarboxyethyl)-AMP = fumarate + AMP [RHEA:16853]
